PlantSEED subsystem: D-mannitol and D-mannose degradation

Organism: Physcomitrium patens. PlantSEED functional roles with their genes and reactions; genes were assigned by protein similarity to curated Arabidopsis enzymes.

Hexokinase (EC 2.7.1.1)
  genes: Phpat.015G051200.1, Phpat.015G051300.1, Phpat.001G020100.1, Phpat.008G072000.1, Phpat.010G034000.1, Phpat.018G040700.1, Phpat.021G068300.1, Phpat.002G050300.1, Phpat.022G035800.1, Phpat.014G021300.1, Phpat.019G068600.1
  ATP + beta-D-Glucose <=> ADP + H+ + beta-D-Glucose 6-phosphate
  ATP + MANNOSE <=> ADP + H+ + D-mannose-6-phosphate
  ATP + alpha-D-Galactose <=> ADP + H+ + D-Galactose 1-phosphate
  ATP + alpha-D-Glucose <=> ADP + H+ + alpha-D-Glucose 6-phosphate
  ATP + beta-D-Fructose <=> ADP + H+ + beta-D-Fructose 6-phosphate
Mannose-6-phosphate isomerase (EC 5.3.1.8)
  genes: Phpat.006G051600.1, Phpat.016G020200.1
  D-mannose-6-phosphate <=> beta-D-Fructose 6-phosphate

Class: Carbohydrates

MetaCyc pathways covered: D-mannose degradation; mannitol degradation II